Organism: Amycolatopsis rhizosphaerae. Proteins placed by automatic annotation (unreviewed entries).

Sub-pathway: phosphatidylethanolamine from CDP-diacylglycerol
Step 2 of 2: phosphatidylserine decarboxylase (EC 4.1.1.65). Genes: psd (FNH05_06040, A0A558DDG7)
  a 1,2-diacyl-sn-glycero-3-phospho-L-serine + H(+) = a 1,2-diacyl-sn-glycero-3-phosphoethanolamine + CO2 [RHEA:20828]

Pathway: phosphatidylethanolamine biosynthesis (phospholipid metabolism) in Amycolatopsis rhizosphaerae.
